Organism: Pseudomonas prosekii. Proteins placed by automatic annotation (unreviewed entries).

Sub-pathway: L-cysteine from L-serine
Step 2 of 2: cysteine synthase (EC 2.5.1.47). Genes: cysK (CS078_21955, A0A3L8C947), CS078_16400 (A0A3L8CKN8)
  O-acetyl-L-serine + hydrogen sulfide = L-cysteine + acetate [RHEA:14829]

Pathway: L-cysteine biosynthesis (amino-acid biosynthesis) in Pseudomonas prosekii.
